A KEGG organism pathway
Organism: Eurypyga helias (sunbittern) (Eukaryotes > Animals > Birds > other Neoaves)
Genes are placed on KEGG's reference pathway by orthology. The organism may not use every step.

[Reaction sequence 1]
Step 1: L-Serine + L-Homocysteine => L-Cystathionine. L-Serine + L-Homocysteine <=> L-Cystathionine + H2O (R01290, EC 4.2.1.22). Catalysed by cystathionine beta-synthase: 104513958, 104513959.
Step 2: L-Cystathionine <=> L-Cysteine. L-Cystathionine + H2O <=> L-Cysteine + Ammonia + 2-Oxobutanoate (R01001, EC 4.4.1.1). Catalysed by cystathionine gamma-lyase: CTH (104502896).

[Reaction sequence 2 (genes listed for only part of it)]
Step 1: L-Methionine => S-Adenosyl-L-methionine. Orthophosphate + Diphosphate + S-Adenosyl-L-methionine <=> ATP + L-Methionine + H2O (R00177, EC 2.5.1.6). Catalysed by S-adenosylmethionine synthetase: 104502858, 104507903, MAT2B (104516555).
Step 2: S-Adenosyl-L-methionine => S-Adenosylmethioninamine. S-Adenosyl-L-methionine + H+ <=> S-Adenosylmethioninamine + CO2 (R00178, EC 4.1.1.50). Catalysed by S-adenosylmethionine decarboxylase: AMD1 (104504057).
Step 3: S-Adenosylmethioninamine => 5'-Methylthioadenosine. S-Adenosylmethioninamine + Putrescine <=> 5'-Methylthioadenosine + Spermidine (R01920, EC 2.5.1.16). Catalysed by spermidine synthase: SRM (104504770).
Step 4: 5'-Methylthioadenosine => 5-Methylthio-D-ribose. Reaction R01401. No gene is listed for this step.
Step 5: 5-Methylthio-D-ribose => S-Methyl-5-thio-D-ribose 1-phosphate. Reaction R04143. No gene is listed for this step.
Alternative to steps 4-5: 5'-Methylthioadenosine => S-Methyl-5-thio-D-ribose 1-phosphate. 5'-Methylthioadenosine + Orthophosphate <=> Adenine + S-Methyl-5-thio-D-ribose 1-phosphate (R01402, EC 2.4.2.28). Catalysed by 5'-methylthioadenosine phosphorylase: MTAP (104515404); purine-nucleoside/S-methyl-5'-thioadenosine phosphorylase / adenosine deaminase: LACC1 (104508960).
Step 6: S-Methyl-5-thio-D-ribose 1-phosphate => S-Methyl-5-thio-D-ribulose 1-phosphate. Reaction R04420. No gene is listed for this step.
Step 7: S-Methyl-5-thio-D-ribulose 1-phosphate => 2,3-Diketo-5-methylthiopentyl-1-phosphate. S-Methyl-5-thio-D-ribulose 1-phosphate <=> 2,3-Diketo-5-methylthiopentyl-1-phosphate + H2O (R07392, EC 4.2.1.109). Catalysed by methylthioribulose-1-phosphate dehydratase: APIP (104513506).
Step 8: 2,3-Diketo-5-methylthiopentyl-1-phosphate => 2-Hydroxy-3-keto-5-methylthiopentenyl-1-phosphate. Reaction R07393. No gene is listed for this step.
Step 9: 2-Hydroxy-3-keto-5-methylthiopentenyl-1-phosphate => 1,2-Dihydroxy-5-(methylthio)pent-1-en-3-one. Reaction R07394. No gene is listed for this step.
Alternative to steps 8-9: 2,3-Diketo-5-methylthiopentyl-1-phosphate => 1,2-Dihydroxy-5-(methylthio)pent-1-en-3-one. 2,3-Diketo-5-methylthiopentyl-1-phosphate + H2O <=> 1,2-Dihydroxy-5-(methylthio)pent-1-en-3-one + Orthophosphate (R07395, EC 3.1.3.77). Catalysed by enolase-phosphatase E1: 104502955.
Step 10: 1,2-Dihydroxy-5-(methylthio)pent-1-en-3-one => 4-Methylthio-2-oxobutanoic acid. 1,2-Dihydroxy-5-(methylthio)pent-1-en-3-one + Oxygen <=> 4-Methylthio-2-oxobutanoic acid + Formate (R07364, EC 1.13.11.54). Catalysed by 1,2-dihydroxy-3-keto-5-methylthiopentene dioxygenase: ADI1 (104516930).
Step 11: 4-Methylthio-2-oxobutanoic acid => L-Methionine. 4-Methylthio-2-oxobutanoic acid + L-Glutamate <=> L-Methionine + 2-Oxoglutarate (R07396, EC 2.6.1.5). Catalysed by tyrosine aminotransferase: TAT (104502437).

[Reaction sequence 3]
Step 1: L-Methionine => S-Adenosyl-L-methionine. Reaction R00177 (104502858, 104507903, MAT2B), as in step 1 of reaction sequence 2.
Step 2: S-Adenosyl-L-methionine => S-Adenosyl-L-homocysteine. S-Adenosyl-L-methionine + DNA cytosine <=> S-Adenosyl-L-homocysteine + 5-Methylcytosine in DNA (R04858, EC 2.1.1.37). Catalysed by DNA (cytosine-5)-methyltransferase 3B: DNMT3B (104507060).
Step 3: S-Adenosyl-L-homocysteine => L-Homocysteine. S-Adenosyl-L-homocysteine + H2O <=> Adenosine + L-Homocysteine (R00192, EC 3.13.2.1). Catalysed by adenosylhomocysteinase: AHCY (104504107), AHCYL1 (104513338).
Step 4: L-Serine + L-Homocysteine => L-Cystathionine. Reaction R01290 (104513958, 104513959), as in step 1 of reaction sequence 1.

[Further reactions]
L-Cystathionine => L-Homocysteine. L-Cystathionine + H2O <=> L-Homocysteine + Ammonia + Pyruvate (R01286, EC 4.4.1.13). Catalysed by kynurenine---oxoglutarate transaminase / cysteine-S-conjugate beta-lyase / glutamine---phenylpyruvate transaminase: KYAT3 (104506650), KYAT1 (104510044).
L-Homocysteine => L-Methionine. 5-Methyltetrahydrofolate + L-Homocysteine <=> Tetrahydrofolate + L-Methionine (R00946, EC 2.1.1.13). Catalysed by 5-methyltetrahydrofolate--homocysteine methyltransferase: MTR (104512422).
4-Methylthio-2-oxobutanoic acid => L-Methionine. L-Methionine + H2O + Oxygen <=> 4-Methylthio-2-oxobutanoic acid + Ammonia + Hydrogen peroxide (R00648, EC 1.4.3.2). Catalysed by L-amino-acid oxidase: IL4I1 (104510026).
S-Adenosylmethioninamine => 5'-Methylthioadenosine. S-Adenosylmethioninamine + Spermidine <=> 5'-Methylthioadenosine + Spermine (R02869, EC 2.5.1.22). Catalysed by spermine synthase: SMS (104514953).
1,2-Dihydroxy-5-(methylthio)pent-1-en-3-one => 3-(Methylthio)propanoate. 1,2-Dihydroxy-5-(methylthio)pent-1-en-3-one + Oxygen <=> 3-(Methylthio)propanoate + Formate + CO (R07363, EC 1.13.11.53). Catalysed by 1,2-dihydroxy-3-keto-5-methylthiopentene dioxygenase: ADI1.
L-Homocysteine => L-Methionine. Betaine + L-Homocysteine <=> N,N-Dimethylglycine + L-Methionine (R02821, EC 2.1.1.5). Catalysed by betaine-homocysteine S-methyltransferase: 104509696.
2-Oxobutanoate <=> (S)-2-Aminobutanoate. (S)-2-Aminobutanoate + 2-Oxoglutarate <=> 2-Oxobutanoate + L-Glutamate (R10991, EC 2.6.1.42). Catalysed by branched-chain amino acid aminotransferase: BCAT1 (104513889).
(S)-2-Aminobutanoate => gamma-L-Glutamyl-L-2-aminobutyrate. ATP + L-Glutamate + (S)-2-Aminobutanoate <=> ADP + Orthophosphate + gamma-L-Glutamyl-L-2-aminobutyrate (R10993, EC 6.3.2.2). Catalysed by glutamate---cysteine ligase catalytic subunit: GCLC (104511091); glutamate---cysteine ligase regulatory subunit: GCLM (104504338).
gamma-L-Glutamyl-L-2-aminobutyrate => Ophthalmate. ATP + gamma-L-Glutamyl-L-2-aminobutyrate + Glycine <=> ADP + Orthophosphate + Ophthalmate (R10994, EC 6.3.2.3). Catalysed by glutathione synthase: GSS (104508508).
2-Oxobutanoate <=> (S)-2-Aminobutanoate. L-Alanine + 2-Oxobutanoate <=> Pyruvate + (S)-2-Aminobutanoate (R10992, EC 2.6.1.44). Catalysed by alanine-glyoxylate transaminase / (R)-3-amino-2-methylpropionate-pyruvate transaminase: AGXT2 (104512513).
L-Cysteine <=> Pyruvate. L-Cysteine + H2O <=> Hydrogen sulfide + Pyruvate + Ammonia (R00782, EC 4.4.1.1, 4.4.1.13). Catalysed by kynurenine---oxoglutarate transaminase / cysteine-S-conjugate beta-lyase / glutamine---phenylpyruvate transaminase: KYAT3, KYAT1; cystathionine gamma-lyase: CTH.
3-Sulfino-L-alanine => 3-Sulfinylpyruvate. 3-Sulfino-L-alanine + 2-Oxoglutarate <=> 3-Sulfinylpyruvate + L-Glutamate (R02619, EC 2.6.1.1). Catalysed by aspartate aminotransferase, cytoplasmic: GOT1 (104504362); aspartate aminotransferase, mitochondrial: GOT2 (104503842).
L-Cysteine <=> Mercaptopyruvate. L-Cysteine + 2-Oxoglutarate <=> Mercaptopyruvate + L-Glutamate (R00895, EC 2.6.1.3). Catalysed by cysteine transaminase: CISD1 (104509520).
Mercaptopyruvate => 3-Mercaptolactate. 3-Mercaptolactate + NAD+ <=> Mercaptopyruvate + NADH + H+ (R03104, EC 1.1.1.27). Catalysed by L-lactate dehydrogenase: 104504551, LDHB (104504611).
Mercaptopyruvate => Pyruvate. Mercaptopyruvate + Thioredoxin <=> Hydrogen sulfide + Pyruvate + Thioredoxin disulfide (R03105, EC 2.8.1.2). Catalysed by thiosulfate/3-mercaptopyruvate sulfurtransferase: 104504456, 104506762.
L-Cysteine <=> Mercaptopyruvate. L-Cysteine + 2-Oxoglutarate <=> Mercaptopyruvate + Glutamate (R00896, EC 2.6.1.1). Catalysed by aspartate aminotransferase, cytoplasmic: GOT1; aspartate aminotransferase, mitochondrial: GOT2.
L-Cysteate <=> 3-Sulfopyruvate. L-Cysteate + 2-Oxoglutarate <=> 3-Sulfopyruvate + L-Glutamate (R02433, EC 2.6.1.1). Catalysed by aspartate aminotransferase, cytoplasmic: GOT1; aspartate aminotransferase, mitochondrial: GOT2.
L-Cystine => Thiocysteine. L-Cystine + H2O <=> Pyruvate + Ammonia + Thiocysteine (R02408, EC 4.4.1.1, 4.4.1.13). Catalysed by kynurenine---oxoglutarate transaminase / cysteine-S-conjugate beta-lyase / glutamine---phenylpyruvate transaminase: KYAT3, KYAT1; cystathionine gamma-lyase: CTH.
O-Phospho-L-serine <=> 3-Phosphonooxypyruvate. O-Phospho-L-serine + 2-Oxoglutarate <=> 3-Phosphonooxypyruvate + L-Glutamate (R04173, EC 2.6.1.52). Catalysed by phosphoserine aminotransferase: PSAT1 (104510488).
(2R)-3-Sulfolactate <=> 3-Sulfopyruvate. (2R)-3-Sulfolactate + NAD+ <=> 3-Sulfopyruvate + NADH + H+ (R07136, EC 1.1.1.37). Catalysed by malate dehydrogenase: MDH1 (104504030).

[Compounds on the reference map, across all species]
S-Adenosyl-L-methionine; S-Adenosyl-L-homocysteine; Pyruvate; L-Alanine; L-Aspartate; Glutathione; Sulfate; L-Serine; L-Methionine; Sulfite; L-Cysteine; 2-Oxobutanoate; L-Homocysteine; 5'-Methylthioadenosine; 3-Phospho-D-glycerate; L-Homoserine; Hydrogen sulfide; Methanethiol; L-Aspartate 4-semialdehyde; L-Cystine; L-Cysteate; 3-Sulfino-L-alanine; D-Cysteine; Mercaptopyruvate; O-Acetyl-L-serine; O-Phospho-L-serine; O-Acetyl-L-homoserine; O-Succinyl-L-homoserine; S-Adenosylmethioninamine; 4-Methylthio-2-oxobutanoic acid; 1-Aminocyclopropane-1-carboxylate; L-Homocystine; Thiocysteine; Dehydroalanine; L-Cystathionine; (S)-2-Aminobutanoate; L-Methionine S-oxide; 4-Phospho-L-aspartate; 5-Methylthio-D-ribose; N-Formylmethionine; 3-Phosphonooxypyruvate; S-Inosyl-L-homocysteine; S-Ribosyl-L-homocysteine; S-Methyl-5-thio-D-ribose 1-phosphate; S-Methyl-5-thio-D-ribulose 1-phosphate; Nicotianamine; Aminoacyl-L-methionine; S-Glutathionyl-L-cysteine; 3-Sulfinylpyruvate; 3-Sulfopyruvate; 3-Mercaptolactate; S-Sulfo-L-cysteine; Ethylene; 3-(Methylthio)propanoate; Sulfur dioxide; 1-Deoxy-D-xylulose 5-phosphate; HSO3-; (S)-3-Sulfolactate; (2R)-3-Sulfolactate; 1,2-Dihydroxy-5-(methylthio)pent-1-en-3-one; 2,3-Diketo-5-methylthiopentyl-1-phosphate; 2-Hydroxy-3-keto-5-methylthiopentenyl-1-phosphate; N-Acyl-L-homoserine lactone; 5'-S-Methyl-5'-thioinosine; gamma-L-Glutamyl-L-2-aminobutyrate; Ophthalmate; S-Methyl-1-thio-D-xylulose 5-phosphate

This pathway is Cysteine and methionine metabolism - Eurypyga helias (sunbittern).
KEGG pathway ehs00270
Class: Metabolism > Amino acid metabolism

Cysteine and methionine are sulfur-containing amino acids. Cysteine is synthesized from serine through different pathways in different organism groups. In bacteria and plants, cysteine is converted from serine (via acetylserine) by transfer of hydrogen sulfide. In animals, methionine-derived homocysteine is used as sulfur source and its condensation product with serine (cystathionine) is converted to cysteine. Cysteine is metabolized to pyruvate in multiple routes. Methionine is an essential amino acid, which animals cannot synthesize. In bacteria and plants, methionine is synthesized from aspartate. S-Adenosylmethionine (SAM), synthesized from methionine and ATP, is a methyl group donor in many important transfer reactions including DNA methylation for regulation of gene expression. SAM may also be used to regenerate methionine in the methionine salvage pathway.

[Modules complete in this genome]
Cysteine biosynthesis, homocysteine + serine => cysteine (M00338)

[Related pathways]
Glycolysis / Gluconeogenesis; Alanine, aspartate and glutamate metabolism; Glycine, serine and threonine metabolism; Valine, leucine and isoleucine biosynthesis; Taurine and hypotaurine metabolism; Glutathione metabolism; Pyruvate metabolism; Propanoate metabolism; Pantothenate and CoA biosynthesis; Terpenoid backbone biosynthesis; Sulfur metabolism
